EMBL GEMs Enterococcus sulfureus ATCC 49903: Transport, Outer Membrane
Organism: Enterococcus sulfureus ATCC 49903
4 reactions and 1 gene.
The model file names no subsystems; reactions are grouped by the subsystem or pathway that their identifiers have in BiGG, VMH, KEGG or MetaCyc, so a group may be only a fragment of its pathway.

- Fe-enterobactin [extracellular space] + H+ [periplasm] → H+ [cytosol] + Fe-enterobactin [periplasm]. Fe-enterobactin transport via ton system (extracellular), no gene assigned.
- 4-Hydroxyphenylacetate [extracellular space] ⇌ 4-Hydroxyphenylacetate [periplasm]. 4-hydroxyphenylacetate transport via diffusion (extracellular to periplasm), encoded by WP_016185082.1.
- Protoheme [periplasm] → Protoheme [extracellular space]. Protoheme transport irreversible out via diffusion (periplasm to extracellular), no gene assigned.
- H+ [periplasm] + Salmochelin-S4-Fe-III [extracellular space] → H+ [cytosol] + Salmochelin-S4-Fe-III [periplasm]. Salmochelin S4 Fe III transport via ton system extracellular, no gene assigned.